# Carbohydrate metabolism > starch metabolism > degradation > dephosphorylation

Organism: Cucumis sativus L.
Source: MapMan bin assignment (PLAZA 5.0)

Carbohydrate metabolism > starch metabolism > degradation > dephosphorylation > phosphoglucan phosphatase (SEX4) (1):
- CsaV3_5G035770

Carbohydrate metabolism > starch metabolism > degradation > dephosphorylation > phosphoglucan phosphatase (LSF2) (1):
- CsaV3_5G010760

Carbohydrate metabolism > starch metabolism > degradation > dephosphorylation > alpha-amylase-binding scaffold protein (LSF1) (1):
- CsaV3_3G042460

Identifier: 3.2.3.2
Parent bin: Carbohydrate metabolism > starch metabolism > degradation
Child terms with annotated genes: Carbohydrate metabolism > starch metabolism > degradation > dephosphorylation > phosphoglucan phosphatase (SEX4) (1); Carbohydrate metabolism > starch metabolism > degradation > dephosphorylation > phosphoglucan phosphatase (LSF2) (1); Carbohydrate metabolism > starch metabolism > degradation > dephosphorylation > alpha-amylase-binding scaffold protein (LSF1) (1)
